Organism: Neomesorhizobium albiziae. Proteins placed by automatic annotation (unreviewed entries).

Member: 6-carboxytetrahydropterin synthase (EC 4.1.2.50). Genes: SAMN04488498_11951 (A0A1I4DR00), SAMN04488498_13330 (A0A1I4EZE8)
  7,8-dihydroneopterin 3'-triphosphate + H2O = 6-carboxy-5,6,7,8-tetrahydropterin + triphosphate + acetaldehyde + 2 H(+) [RHEA:27966]
Member: 7-carboxy-7-deazaguanine synthase (EC 4.3.99.3). Genes: queE (SAMN04488498_11952, A0A1I4DR03), queE (SAMN04488498_13331, A0A1I4F2M1)
  6-carboxy-5,6,7,8-tetrahydropterin + H(+) = 7-carboxy-7-carbaguanine + NH4(+) [RHEA:27974]
Member: 7-cyano-7-deazaguanine synthase (EC 6.3.4.20). Genes: queC (SAMN04488498_11950, A0A1I4DQR0), queC (SAMN04488498_13329, A0A1I4F2J8)
  7-carboxy-7-carbaguanine + NH4(+) + 2 ATP = 7-cyano-7-carbaguanine + 2 AMP + 2 diphosphate + 2 H(+) [RHEA:27982]

Pathway: 7-cyano-7-deazaguanine biosynthesis (purine metabolism) in Neomesorhizobium albiziae.
